Organism: Actinoallomurus bryophytorum. Proteins placed by automatic annotation (unreviewed entries).

Sub-pathway: GMP from XMP (L-Gln route)
Step 1 of 1: GMP synthase (glutamine-hydrolyzing) (EC 6.3.5.2). Genes: guaA (FB559_3785, A0A543CM45)
  XMP + L-glutamine + ATP + H2O = GMP + L-glutamate + AMP + diphosphate + 2 H(+) [RHEA:11680]

Pathway: GMP biosynthesis (purine metabolism) in Actinoallomurus bryophytorum.
